# Secondary metabolism > terpenoids > carotenoid biosynthesis > carotenes > zeta-carotene desaturase (ZDS)

Organism: Pisum sativum
Source: MapMan bin assignment (PLAZA 5.0)

Genes assigned to this bin (1):
- Psat6g147000

Identifier: 9.1.6.1.4
Parent bin: Secondary metabolism > terpenoids > carotenoid biosynthesis > carotenes
